CMP-3-deoxy-D-manno-octulosonate biosynthesis in Rhizobium grahamii

Class: Nucleotide-sugar biosynthesis. Proteins placed by automatic annotation (unreviewed entries).

Sub-pathway: CMP-3-deoxy-D-manno-octulosonate from 3-deoxy-D-manno-octulosonate and CTP
Step 1 of 1: 3-deoxy-manno-octulosonate cytidylyltransferase (EC 2.7.7.38). Genes: kdsB (FZ934_16775, A0A5Q0CCR5)
  3-deoxy-alpha-D-manno-oct-2-ulosonate + CTP = CMP-3-deoxy-beta-D-manno-octulosonate + diphosphate [RHEA:23448]
